Molybdopterin biosynthesis in Natrinema altunense JCM 12890

Class: Cofactor biosynthesis. Proteins placed by automatic annotation (unreviewed entries).

Member: GTP 3',8-cyclase (EC 4.1.99.22). Genes: moaA (C485_10864, L9ZIB0)
  GTP + AH2 + S-adenosyl-L-methionine = (8S)-3',8-cyclo-7,8-dihydroguanosine 5'-triphosphate + 5'-deoxyadenosine + L-methionine + A + H(+) [RHEA:49576]
Member: cyclic pyranopterin monophosphate synthase (EC 4.6.1.17). Genes: moaC (C485_09127, L9ZLZ9)
  (8S)-3',8-cyclo-7,8-dihydroguanosine 5'-triphosphate = cyclic pyranopterin phosphate + diphosphate [RHEA:49580]
Other members. Genes: C485_15965 (L9ZCW3), C485_15955 (L9ZF34)
